One subsystem of Gut microbiome atlas model msp_0267, a genome-scale metabolic model of unclassified Bacteroides (metagenomic species pangenome msp_0267): 8 reactions.
The model file names no subsystems; reactions are grouped by the subsystem or pathway that their identifiers have in BiGG, VMH, KEGG or MetaCyc, so a group may be only a fragment of its pathway.

1. ATP:D-glucose 6-phosphotransferase, EC 2.7.1.1, 2.7.1.2
   ATP + D-Glucose → ADP + D-glucose-6-phosphate  (cytosol)

2. 1D-myo-inositol-3-phosphate lyase (isomerizing), EC 5.5.1.4
   D-glucose-6-phosphate ⇌ Inositol 3-phosphate  (cytosol)

3. 1D-myo-Inositol 3-phosphate phosphahydrolase, EC 3.1.3.25
   H2O + Inositol 3-phosphate → Phosphate + H+ + L-Inositol  (cytosol)

4. myo-Inositol:NAD+ 2-oxidoreductase, EC 1.1.1.18
   NADH + H+ + 2-Inosose → NAD + L-Inositol  (cytosol)

5. dTTP:alpha-D-glucose-1-phosphate thymidylyltransferase, EC 2.7.7.24, 2.7.7.33
   Glucose-1-phosphate + TTP ⇌ PPi + dTDPglucose  (cytosol)

6. dTDPglucose 4,6-hydro-lyase, EC 4.2.1.46
   dTDPglucose → H2O + dTDP-4-oxo-6-deoxy-D-glucose  (cytosol)

7. dTDP-4-dehydro-6-deoxy-D-glucose 3,5-epimerase, EC 5.1.3.13
   dTDP-4-oxo-6-deoxy-D-glucose ⇌ dTDP-4-oxo-L-rhamnose  (cytosol)

8. dTDP-6-deoxy-L-mannose:NADP+ 4-oxidoreductase, EC 1.1.1.133
   NADPH + H+ + dTDP-4-oxo-L-rhamnose → NADP + dTDP-rhamnose  (cytosol)

Subsystem: Streptomycin biosynthesis